Path2Models BMID000000140964: Glyoxylate and dicarboxylate metabolism
Organism: Vitis vinifera
24 reactions and 60 genes.
The model assigns no subsystems; reactions are grouped by the KEGG pathway of their KEGG reaction, so a group may be only a fragment of its pathway. Arrows are two-way because the pipeline did not curate directions.

- H2O + cis-aconitate(3-) <-> isocitrate(3-) in the intracellular. isocitrate hydro-lyase (cis-aconitate-forming) (EC 4.2.1.3), encoded by LOC100242027 or LOC100253811 or LOC100256776. KEGG R01900.
- isocitrate(3-) <-> succinate(2-) + glyoxylate in the intracellular. isocitrate glyoxylate-lyase (succinate-forming) (EC 4.1.3.1), encoded by LOC100248231. KEGG R00479.
- L-serine + glyoxylate <-> glycine + 3-hydroxypyruvate in the intracellular. L-Serine:glyoxylate aminotransferase (EC 2.6.1.45), encoded by LOC100261927 or LOC100241225 or LOC100243424 or LOC100245411 or LOC100248779 or LOC100250728 or LOC100267713. KEGG R00588.
- (6R)-5,10-methylenetetrahydrofolate + H2O + glycine <-> L-serine + (6S)-5,6,7,8-tetrahydrofolate in the intracellular. 5,10-Methylenetetrahydrofolate:glycine hydroxymethyltransferase (EC 2.1.2.1), encoded by LOC100241225 or LOC100243424 or LOC100245411 or LOC100248779 or LOC100250728 or LOC100267713 or LOC100250401. KEGG R00945.
- H2O + 10-formyltetrahydrofolate(2-) <-> H(+) + formate + (6S)-5,6,7,8-tetrahydrofolate in the intracellular. 10-Formyltetrahydrofolate amidohydrolase (EC 3.5.1.10), encoded by LOC100852627. KEGG R00944.
- formamide + H2O <-> NH4(+) + formate in the intracellular. Formamide amidohydrolase (EC 3.5.1.49), encoded by LOC100245575 or LOC100250701 or LOC100255878. KEGG R00524.
- formate + NAD(+) <-> NADH(2-) + CO(2) in the intracellular. Formate:NAD+ oxidoreductase (EC 1.2.1.2), encoded by LOC100261093. KEGG R00519.
- glycine + (6S)-5,6,7,8-tetrahydrofolate + NAD(+) <-> NADH(2-) + CO(2) + NH4(+) + (6R)-5,10-methylenetetrahydrofolate in the intracellular. glycine synthase (EC 1.4.4.2, 1.8.1.4, 2.1.2.10), encoded by LOC100252595 or LOC100259229 or LOC100265691 or LOC100250401. KEGG R01221.
- H(+) + NADH(2-) + oxaloacetate <-> NAD(+) + (S)-malate in the intracellular. (S)-malate:NAD+ oxidoreductase (EC 1.1.1.299, 1.1.1.37, 1.1.1.38), encoded by MDH or LOC100232924 or LOC100247511 or LOC100248145 or LOC100253273 or LOC100253724 or LOC100256452 or LOC100260994 or LOC100265585. KEGG R00342.
- H2O + acetyl-CoA(4-) + glyoxylate <-> H(+) + CoA + (S)-malate in the intracellular. acetyl-CoA:glyoxylate C-acetyltransferase (thioester-hydrolysing, carboxymethyl-forming) (EC 2.3.3.9, 4.1.3.2), encoded by LOC100261216. KEGG R00472.
- H(+) + NADH(2-) + 3-hydroxypyruvate <-> D-glycerate + NAD(+) in the intracellular. D-Glycerate:NAD+ 2-oxidoreductase (EC 1.1.1.26, 1.1.1.29, 1.1.1.79, 1.1.1.81), encoded by LOC100246348 or LOC100251492 or LOC100262344. KEGG R01388.
- H(+) + 3-phospho-D-glycerate + ADP <-> D-glycerate + ATP in the intracellular. ATP:(R)-glycerate 3-phosphotransferase (EC 2.7.1.31), encoded by LOC100253144. KEGG R01514.
- H(+) + 3-hydroxypyruvate + NADPH <-> D-glycerate + NADP(+) in the intracellular. D-Glycerate:NADP+ 2-oxidoreductase (EC 1.1.1.79, 1.1.1.81, 1.1.1.92), encoded by LOC100246348 or LOC100251492 or LOC100262344. KEGG R01392.
- H(+) + NADPH + glyoxylate <-> glycolate + NADP(+) in the intracellular. glycolate:NADP+ oxidoreductase (EC 1.1.1.26, 1.1.1.79), encoded by LOC100232932 or LOC100244701 or LOC100248111 or LOC100253231. KEGG R00465.
- hydrogen peroxide + glyoxylate <-> glycolate + dioxygen in the intracellular. Glycolate:oxygen 2-oxidoreductase (EC 1.1.3.-, 1.1.3.15), encoded by LOC100232932 or LOC100244701 or LOC100248111 or LOC100253231. KEGG R00475.
- H(+) + NADH(2-) + glyoxylate <-> glycolate + NAD(+) in the intracellular. Glycolate:NAD+ oxidoreductase (EC 1.1.1.26, 1.1.1.29, 1.1.1.79), encoded by LOC100232932 or LOC100244701 or LOC100248111 or LOC100253231. KEGG R00717.
- 2 H(+) + 3-phospho-D-glycerate + 2-phosphonatoglycolate(3-) <-> D-ribulose 1,5-bisphosphate(4-) + dioxygen in the intracellular. D-Ribulose 1,5-bisphosphate oxygenase (EC 4.1.1.-, 4.1.1.39), encoded by LOC100256536 or LOC100267942 or rbcL or rbcL or LOC100265397. KEGG R03140.
- 2 H2O + dioxygen <-> 2 hydrogen peroxide in the intracellular. hydrogen-peroxide:hydrogen-peroxide oxidoreductase (EC 1.11.1.21, 1.11.1.6), encoded by GCAT or LOC100244516 or GCAT. KEGG R00009.
- H(+) + L-glutamine zwitterion + ADP + phosphate <-> NH4(+) + ATP + L-glutamate in the intracellular. L-Glutamate:ammonia ligase (ADP-forming) (EC 6.3.1.2), encoded by LOC100242605 or LOC100246404 or LOC100261413 or GS. KEGG R00253.
- 2-oxoglutarate + glycine <-> glyoxylate + L-glutamate in the intracellular. Glycine:2-oxoglutarate aminotransferase (EC 2.6.1.4, 2.6.1.44), encoded by LOC100261274 or LOC100243935 or LOC100251671 or LOC100258727 or LOC100261927. KEGG R00372.
- 2 H(+) + 2 reduced ferredoxin + 2-oxoglutarate + L-glutamine zwitterion <-> 2 oxidized ferredoxin + 2 L-glutamate in the intracellular. L-glutamate:ferredoxin oxidoreductase (transaminating) (EC 1.4.7.1), encoded by LOC100233082. KEGG R00021.
- H2O + cis-aconitate(3-) <-> citrate in the intracellular. citrate hydro-lyase (cis-aconitate-forming) (EC 4.2.1.3, 4.2.1.4), encoded by LOC100242027 or LOC100253811 or LOC100256776. KEGG R01325.
- H2O + acetyl-CoA(4-) + oxaloacetate <-> H(+) + CoA + citrate in the intracellular. acetyl-CoA:oxaloacetate C-acetyltransferase (thioester-hydrolysing) (EC 2.3.3.1, 2.3.3.3, 4.1.3.7), encoded by LOC100255795 or LOC100261432 or LOC100240939 or LOC100255189 or LOC100267071. KEGG R00351.
- CoA + acetoacetyl-CoA(4-) <-> 2 acetyl-CoA(4-) in the intracellular. Acetyl-CoA:acetyl-CoA C-acetyltransferase (EC 2.3.1.16, 2.3.1.9), encoded by LOC100240809 or LOC100855181. KEGG R00238.

Genes: LOC100242027, LOC100253811, LOC100256776, LOC100255795, LOC100261432, LOC100240939, LOC100255189, LOC100267071, MDH, LOC100232924, LOC100247511, LOC100248145, LOC100253273, LOC100253724, LOC100256452, LOC100260994, LOC100265585, LOC100240809, LOC100855181, LOC100242605, LOC100246404, LOC100261413, GS, LOC100253144, LOC100261927, LOC100241225, LOC100243424, LOC100245411, LOC100248779, LOC100250728, LOC100267713, LOC100246348, LOC100251492, LOC100262344, LOC100250401, LOC100261274, LOC100243935, LOC100251671, LOC100258727, LOC100261216, LOC100248231, LOC100245575, LOC100250701, LOC100255878, LOC100852627, LOC100232932, LOC100244701, LOC100248111, LOC100253231, LOC100261093, LOC100256536, LOC100267942, rbcL, LOC100265397, LOC100252595, LOC100259229, LOC100265691, GCAT, LOC100244516, LOC100233082